A KEGG organism pathway
Organism: Asticcacaulis sp. ZE23SCel15 (Prokaryotes > Bacteria > Alphaproteobacteria > Asticcacaulis)
The steps and any description are KEGG's general ones. This genome's genes are matched to them by orthology.

[Reaction sequence 1 (genes listed for only part of it)]
Step 1: UDP-N-acetyl-alpha-D-glucosamine => UDP-3-O-(3-hydroxytetradecanoyl)-N-acetylglucosamine. (3R)-3-Hydroxytetradecanoyl-[acyl-carrier protein] + UDP-N-acetyl-alpha-D-glucosamine <=> Acyl-carrier protein + UDP-3-O-(3-hydroxytetradecanoyl)-N-acetylglucosamine (R04567, EC 2.3.1.129). Catalysed by UDP-N-acetylglucosamine acyltransferase: lpxA (Q1W73_14005).
Step 2: UDP-3-O-(3-hydroxytetradecanoyl)-N-acetylglucosamine => UDP-3-O-(3-hydroxytetradecanoyl)-D-glucosamine. UDP-3-O-(3-hydroxytetradecanoyl)-N-acetylglucosamine + H2O <=> UDP-3-O-(3-hydroxytetradecanoyl)-D-glucosamine + Acetate (R04587, EC 3.5.1.108). Catalysed by UDP-3-O-[3-hydroxymyristoyl] N-acetylglucosamine deacetylase: lpxC (Q1W73_09185).
Step 3: UDP-3-O-(3-hydroxytetradecanoyl)-D-glucosamine => UDP-2,3-bis(3-hydroxytetradecanoyl)glucosamine. UDP-3-O-(3-hydroxytetradecanoyl)-D-glucosamine + (3R)-3-Hydroxytetradecanoyl-[acyl-carrier protein] <=> UDP-2,3-bis(3-hydroxytetradecanoyl)glucosamine + Acyl-carrier protein (R04550, EC 2.3.1.191). Catalysed by UDP-3-O-[3-hydroxymyristoyl] glucosamine N-acyltransferase: lpxD (Q1W73_14015).
Step 4: UDP-2,3-bis(3-hydroxytetradecanoyl)glucosamine => Lipid X. UDP-2,3-bis(3-hydroxytetradecanoyl)glucosamine + H2O <=> UMP + Lipid X (R04549, EC 3.6.1.54). Catalysed by UDP-2,3-diacylglucosamine hydrolase: lpxI (Q1W73_14000).
Step 5: UDP-2,3-bis(3-hydroxytetradecanoyl)glucosamine + Lipid X => Lipid A disaccharide. UDP-2,3-bis(3-hydroxytetradecanoyl)glucosamine + Lipid X <=> UDP + Lipid A disaccharide (R04606, EC 2.4.1.182). Catalysed by lipid-A-disaccharide synthase: lpxB (Q1W73_13995).
Step 6: Lipid A disaccharide => 2,3,2'3'-Tetrakis(3-hydroxytetradecanoyl)-D-glucosaminyl-1,6-beta-D-glucosamine 1,4'-bisphosphate. ATP + Lipid A disaccharide <=> ADP + 2,3,2'3'-Tetrakis(3-hydroxytetradecanoyl)-D-glucosaminyl-1,6-beta-D-glucosamine 1,4'-bisphosphate (R04657, EC 2.7.1.130). Catalysed by tetraacyldisaccharide 4'-kinase: lpxK (Q1W73_15260).
Step 7: 2,3,2'3'-Tetrakis(3-hydroxytetradecanoyl)-D-glucosaminyl-1,6-beta-D-glucosamine 1,4'-bisphosphate => 3-Deoxy-D-manno-octulosonyl-lipid IV(A). 2,3,2'3'-Tetrakis(3-hydroxytetradecanoyl)-D-glucosaminyl-1,6-beta-D-glucosamine 1,4'-bisphosphate + CMP-3-deoxy-D-manno-octulosonate <=> 3-Deoxy-D-manno-octulosonyl-lipid IV(A) + CMP (R04658, EC 2.4.99.12). Catalysed by 3-deoxy-D-manno-octulosonic-acid transferase: Q1W73_15255.
Step 8: 3-Deoxy-D-manno-octulosonyl-lipid IV(A) => KDO2-lipid IVA. 3-Deoxy-D-manno-octulosonyl-lipid IV(A) + CMP-3-deoxy-D-manno-octulosonate <=> KDO2-lipid IVA + CMP (R05074, EC 2.4.99.13). Catalysed by 3-deoxy-D-manno-octulosonic-acid transferase: Q1W73_15255.
Step 9: KDO2-lipid IVA => Lauroyl-KDO2-lipid IV(A). Dodecanoyl-[acyl-carrier protein] + KDO2-lipid IVA <=> Lauroyl-KDO2-lipid IV(A) + Acyl-carrier protein (R05146, EC 2.3.1.241). Catalysed by Kdo2-lipid IVA lauroyltransferase/acyltransferase: Q1W73_13150.
Step 10: Lauroyl-KDO2-lipid IV(A) => KDO2-lipid A. Reaction R05075. No gene is listed for this step.

[Further reactions]
  Lipid IVB => Deacyl-lipid IVB. Lipid IVB + H2O <=> Deacyl-lipid IVB + (R)-3-Hydroxymyristic acid (R12198, EC 3.1.1.-). Catalysed by lipid A 3-O-deacylase: Q1W73_06000.
  2,3,2'3'-Tetrakis(3-hydroxytetradecanoyl)-D-glucosaminyl-1,6-beta-D-glucosamine 1,4'-bisphosphate => Deacyl-lipid IVA. 2,3,2'3'-Tetrakis(3-hydroxytetradecanoyl)-D-glucosaminyl-1,6-beta-D-glucosamine 1,4'-bisphosphate + H2O <=> Deacyl-lipid IVA + (R)-3-Hydroxymyristic acid (R12199, EC 3.1.1.-). Catalysed by lipid A 3-O-deacylase: Q1W73_06000.
  Octadecanoyl-[acyl-carrier protein] + H. pylori KDO2-lipid IVA <=> Stearoyl-KDO2-lipid IVA + Acyl-carrier protein (R12193, EC 2.3.1.-). Catalysed by Kdo2-lipid IVA lauroyltransferase/acyltransferase: Q1W73_13150.
  3-Deoxy-D-manno-octulosonyl-lipid IV(A) + CMP-3-deoxy-D-manno-octulosonate <=> Di[3-deoxy-D-manno-octulosonyl]-lipid IV(A) + CMP (R06285, EC 2.4.99.13). Catalysed by 3-deoxy-D-manno-octulosonic-acid transferase: Q1W73_15255.

Name of this pathway: Lipopolysaccharide biosynthesis - Asticcacaulis sp. ZE23SCel15
KEGG pathway asti00540
Class: Metabolism > Glycan biosynthesis and metabolism
